2-deoxy-D-ribose 1-phosphate degradation in Acaryochloris marina MBIC11017

Class: Carbohydrate degradation. Proteins placed by automatic annotation (unreviewed entries).

Sub-pathway: D-glyceraldehyde 3-phosphate and acetaldehyde from 2-deoxy-alpha-D-ribose 1-phosphate
Step 2 of 2: deoxyribose-phosphate aldolase (EC 4.1.2.4). Genes: deoC (AM1_4633, B0C0B5)
  2-deoxy-D-ribose 5-phosphate = D-glyceraldehyde 3-phosphate + acetaldehyde [RHEA:12821]
